TCA cycle in Aggregatibacter actinomycetemcomitans 4S

Genome GCF_023518055.1 (Gammaproteobacteria); 7 of 16 orthologous groups present.

- SucA, 2-oxoglutarate dehydrogenase complex, dehydrogenase (E1) component (COG0567; EC 1.2.4.2): LIN98_RS09330 (WP_187372716.1, 935 aa)
- SucD, Succinyl-CoA synthetase, alpha subunit (COG0074; EC 6.2.1.5): LIN98_RS09315 (WP_005567260.1, 290 aa)
- SucC, Succinyl-CoA synthetase, beta subunit (COG0045; EC 6.2.1.5): LIN98_RS09320 (WP_005570587.1, 389 aa)
- SdhA, Succinate dehydrogenase, flavoprotein subunit (COG1053; EC 1.3.5.1): LIN98_RS04705 (WP_005570863.1, 602 aa)
- SdhB/FrdB, Succinate dehydrogenase, Fe-S protein subunit (COG0479; EC 1.3.5.1): LIN98_RS04700 (WP_005546732.1, 256 aa)
- FumC, Fumarase hydratase, class II (COG0114; EC 4.2.1.2): LIN98_RS07800 (WP_014167712.1, 464 aa)
- Mdh, Malate dehydrogenase (COG0039; EC 1.1.1.37): LIN98_RS07545 (WP_005566727.1, 311 aa)
Not found in this genome: GltA (COG0372), AcnA (COG1048), AcnB (COG1049), Icd (COG0538), IcdM (COG2838), LeuB (COG0473), TtdA (COG1951), FumA (COG1838), AllD (COG2055)
